Organism: Rhodopirellula baltica SH 1, genome GCF_000196115.1 (Planctomycetota); 7 of 12 orthologous groups of one pathway present.

- RlmK, 23S rRNA G2069 N7-methylase RlmK or C1962 C5-methylase RlmI (COG1092; EC 2.1.1.264): RB_RS00345 (WP_011117771.1, 308 aa), RB_RS13070 (WP_011120906.1, 453 aa), RB_RS19395 (WP_011122317.1, 334 aa)
  guanosine(2069) in 23S rRNA + S-adenosyl-L-methionine = N(2)-methylguanosine(2069) in 23S rRNA + S-adenosyl-L-homocysteine + H(+)
- RlmL, 23S rRNA G2445 N2-methylase RlmL (COG0116; EC 2.1.1.173): RB_RS26140 (WP_011123793.1, 451 aa)
  guanosine(2445) in 23S rRNA + S-adenosyl-L-methionine = N(2)-methylguanosine(2445) in 23S rRNA + S-adenosyl-L-homocysteine + H(+)
- RlmM, 23S rRNA C2498 (ribose-2'-O)-methylase RlmM (COG2933; EC 2.1.1.186): RB_RS18925 (WP_011122217.1, 362 aa)
  cytidine(2498) in 23S rRNA + S-adenosyl-L-methionine = 2'-O-methylcytidine(2498) in 23S rRNA + S-adenosyl-L-homocysteine + H(+)
- RlmN, 23S rRNA A2503 and tRNA A37 adenine C2-methylase RlmN (COG0820; EC 2.1.1.192): RB_RS14210 (WP_011121180.1, 379 aa), RB_RS26960 (WP_164922584.1, 365 aa)
  (1) adenosine(2503) in 23S rRNA + 2 reduced [2Fe-2S]-[ferredoxin] + 2 S-adenosyl-L-methionine = 2-methyladenosine(2503) in 23S rRNA + 5'-deoxyadenosine + L-methionine + 2 oxidized [2Fe-2S]-[ferredoxin] + S-adenosyl-L-homocysteine. (2) adenosine(37) in tRNA + 2 reduced [2Fe-2S]-[ferredoxin] + 2 S-adenosyl-L-methionine = 2-methyladenosine(37) in tRNA + 5'-deoxyadenosine + L-methionine + 2 oxidized [2Fe-2S]-[ferredoxin] + S-adenosyl-L-homocysteine
- RlhA, 23S rRNA C2501 and tRNA U34 5'-hydroxylation protein RlhA/YrrN/YrrO (COG0826): RB_RS07720 (WP_164921682.1, 892 aa)
- RluA, 23S rRNA- or tRNA-specific pseudouridine synthase RluA (COG0564; EC 5.4.99.28;EC 5.4.99.29): RB_RS04180 (WP_007333120.1, 214 aa), RB_RS06435 (WP_011119269.1, 321 aa), RB_RS13225 (WP_164921977.1, 231 aa), RB_RS26815 (WP_007327669.1, 333 aa)
  uridine(32) in tRNA = pseudouridine(32) in tRNA; uridine(746) in 23S rRNA = pseudouridine(746) in 23S rRNA
- YhaM, 23S rRNA maturation 3'-5' exoribonuclease YhaM (COG3481): RB_RS17055 (WP_007334964.1, 321 aa)
Not found in this genome: RlmE (COG0293), RlmF (COG3129), RlmH (COG1576), RlmJ (COG2961), MrnC (COG1939)

Pathway or system: 23S rRNA modification.
